Organism: Magnolia biondii
Source: MapMan bin assignment (PLAZA 5.0)

Genes assigned to this bin (3):
- MBI19_g09315_MAGBIO
- MBI03_g11906_MAGBIO
- MBI06_g06412_MAGBIO

MapMan bin: Cellular respiration > glycolysis > cytosolic glycolysis > pyruvate kinase
Identifier: 2.1.1.8
Parent bin: Cellular respiration > glycolysis > cytosolic glycolysis
